Urea degradation in Phlebiopsis gigantea 11061_1 CR5-6

Class: Nitrogen metabolism. Proteins placed by automatic annotation (unreviewed entries).

Sub-pathway: CO(2) and NH(3) from urea (urease route)
Step 1 of 1: urease (EC 3.5.1.5). Genes: PHLGIDRAFT_28090 (A0A0C3S5B8)
  urea + 2 H2O + H(+) = hydrogencarbonate + 2 NH4(+) [RHEA:20557]
